Pathway: Carbon fixation in photosynthetic organisms - Microbacterium esteraromaticum
KEGG pathway mest00710
Organism: Microbacterium esteraromaticum (Prokaryotes > Bacteria > Actinomycetota > Microbacterium)
The steps and any description are KEGG's general ones. This genome's genes are matched to them by orthology.
Class: Metabolism > Energy metabolism

CAM (Crassulacean acid metabolism), dark (module M00168, complete in this genome)
(1) Phosphoenolpyruvate + CO2 => Oxaloacetate. Orthophosphate + Oxaloacetate <=> H2O + Phosphoenolpyruvate + CO2 (R00345, EC 4.1.1.31). Catalysed by phosphoenolpyruvate carboxylase: PTQ19_04285.
(2) Oxaloacetate => (S)-Malate. (S)-Malate + NAD+ <=> Oxaloacetate + NADH + H+ (R00342, EC 1.1.1.37). Catalysed by malate dehydrogenase: PTQ19_01900.

Reductive pentose phosphate cycle (Calvin cycle) (module M00165, partly present)
(1) CO2 + D-Ribulose 1,5-bisphosphate => 3-Phospho-D-glycerate. Reaction R00024. No gene is listed for this step.
(2) 3-Phospho-D-glycerate => 3-Phospho-D-glyceroyl phosphate. ATP + 3-Phospho-D-glycerate <=> ADP + 3-Phospho-D-glyceroyl phosphate (R01512, EC 2.7.2.3). Catalysed by phosphoglycerate kinase: PTQ19_09215.
(3) 3-Phospho-D-glyceroyl phosphate => D-Glyceraldehyde 3-phosphate. D-Glyceraldehyde 3-phosphate + Orthophosphate + NAD+ <=> 3-Phospho-D-glyceroyl phosphate + NADH + H+ (R01061, EC 1.2.1.12). Catalysed by glyceraldehyde 3-phosphate dehydrogenase (phosphorylating): PTQ19_04140, gap (PTQ19_09220).
(4) D-Glyceraldehyde 3-phosphate <=> Glycerone phosphate (R01015, EC 5.3.1.1). Catalysed by triosephosphate isomerase (TIM): tpiA (PTQ19_09210).
(5) D-Glyceraldehyde 3-phosphate + Glycerone phosphate => D-Fructose 1,6-bisphosphate. D-Fructose 1,6-bisphosphate <=> Glycerone phosphate + D-Glyceraldehyde 3-phosphate (R01068, EC 4.1.2.13). Catalysed by fructose-bisphosphate aldolase, class II: PTQ19_00460, fbaA (PTQ19_04540).
(6) D-Fructose 1,6-bisphosphate => D-Fructose 6-phosphate. D-Fructose 1,6-bisphosphate + H2O <=> D-Fructose 6-phosphate + Orthophosphate (R00762, EC 3.1.3.11). Catalysed by fructose-1,6-bisphosphatase II: glpX (PTQ19_04545).
(7) D-Fructose 6-phosphate + D-Glyceraldehyde 3-phosphate <=> D-Erythrose 4-phosphate + D-Xylulose 5-phosphate (R01067, EC 2.2.1.1). Catalysed by transketolase: tkt (PTQ19_08690).
(8) D-Erythrose 4-phosphate + Glycerone phosphate => Sedoheptulose 1,7-bisphosphate. Sedoheptulose 1,7-bisphosphate <=> Glycerone phosphate + D-Erythrose 4-phosphate (R01829, EC 4.1.2.13). Catalysed by fructose-bisphosphate aldolase, class II: PTQ19_00460, fbaA.
(9) From the product of step 7: D-Erythrose 4-phosphate + D-Fructose 6-phosphate => Sedoheptulose 7-phosphate + D-Glyceraldehyde 3-phosphate. Sedoheptulose 7-phosphate + D-Glyceraldehyde 3-phosphate <=> D-Erythrose 4-phosphate + D-Fructose 6-phosphate (R08575, EC 2.2.1.2). Catalysed by transaldolase: tal (PTQ19_08695), PTQ19_13910.
(10) From the product of step 8: Sedoheptulose 1,7-bisphosphate => Sedoheptulose 7-phosphate. Reaction R01845. No gene is listed for this step.
(11) Sedoheptulose 7-phosphate + D-Glyceraldehyde 3-phosphate <=> D-Ribose 5-phosphate + D-Xylulose 5-phosphate (R01641, EC 2.2.1.1). Catalysed by transketolase: tkt.
(12) D-Ribose 5-phosphate <=> D-Ribulose 5-phosphate (R01056, EC 5.3.1.6). Catalysed by ribose 5-phosphate isomerase B: PTQ19_08470.
(13) From the product of step 11: D-Xylulose 5-phosphate => D-Ribulose 5-phosphate. D-Ribulose 5-phosphate <=> D-Xylulose 5-phosphate (R01529, EC 5.1.3.1). Catalysed by ribulose-phosphate 3-epimerase: rpe (PTQ19_07700).
(14) D-Ribulose 5-phosphate => D-Ribulose 1,5-bisphosphate. Reaction R01523. No gene is listed for this step.

Modules complete in this genome
CAM (Crassulacean acid metabolism), dark (M00168)
